Organism: Caulobacter endophyticus. Proteins placed by automatic annotation (unreviewed entries).

Sub-pathway: chorismate from D-erythrose 4-phosphate and phosphoenolpyruvate
Step 1 of 7: 3-deoxy-7-phosphoheptulonate synthase (EC 2.5.1.54). Genes: DDF67_07210 (A0A2T9K5K7)
  D-erythrose 4-phosphate + phosphoenolpyruvate + H2O = 7-phospho-2-dehydro-3-deoxy-D-arabino-heptonate + phosphate [RHEA:14717]
Step 2 of 7: 3-dehydroquinate synthase (EC 4.2.3.4). Genes: aroB (DDF67_01175, A0A2T9KD73)
  7-phospho-2-dehydro-3-deoxy-D-arabino-heptonate = 3-dehydroquinate + phosphate [RHEA:21968]
Step 3 of 7: 3-dehydroquinate dehydratase (EC 4.2.1.10). Genes: aroQ (DDF67_25200, A0A2T9JDW9)
  3-dehydroquinate = 3-dehydroshikimate + H2O [RHEA:21096]
Step 4 of 7: shikimate dehydrogenase (NADP(+)) (EC 1.1.1.25). Genes: aroE (DDF67_23375, A0A2T9JFE1)
  shikimate + NADP(+) = 3-dehydroshikimate + NADPH + H(+) [RHEA:17737]
Step 5 of 7: shikimate kinase (EC 2.7.1.71). Genes: aroK (DDF67_01180, A0A2T9KDB7)
  shikimate + ATP = 3-phosphoshikimate + ADP + H(+) [RHEA:13121]
Step 6 of 7: 3-phosphoshikimate 1-carboxyvinyltransferase (EC 2.5.1.19). Genes: aroA (DDF67_12460, A0A2T9JZJ5)
  3-phosphoshikimate + phosphoenolpyruvate = 5-O-(1-carboxyvinyl)-3-phosphoshikimate + phosphate [RHEA:21256]
Step 7 of 7: chorismate synthase (EC 4.2.3.5). Genes: aroC (DDF67_05685, A0A2T9K7Q9)
  5-O-(1-carboxyvinyl)-3-phosphoshikimate = chorismate + phosphate [RHEA:21020]

Pathway: chorismate biosynthesis (metabolic intermediate biosynthesis) in Caulobacter endophyticus.
